Chromatin organisation > nucleosome remodeling > ISWI chromatin remodeling complexes > ISWI-CDM complex > component DDP
Lotus japonicus, MapMan bin assignment (PLAZA 5.0)

Identifier: 12.4.2.2.1
Parent bin: Chromatin organisation > nucleosome remodeling > ISWI chromatin remodeling complexes > ISWI-CDM complex

Genes assigned to this bin (2):
- Lj3g0003552
- Lj3g0017534
